Organism: Sphingomonas leidyi. Proteins placed by automatic annotation (unreviewed entries).

Sub-pathway: acetoacetate and fumarate from L-phenylalanine
Step 1 of 6: phenylalanine 4-monooxygenase (EC 1.14.16.1). Genes: FHR20_002175 (A0A7X5UZU3)
  (6R)-L-erythro-5,6,7,8-tetrahydrobiopterin + L-phenylalanine + O2 = (4aS,6R)-4a-hydroxy-L-erythro-5,6,7,8-tetrahydrobiopterin + L-tyrosine [RHEA:20273]

Pathway: L-phenylalanine degradation (amino-acid degradation) in Sphingomonas leidyi.
